Acetyl-CoA biosynthesis in Ramlibacter agri

Class: Metabolic intermediate biosynthesis. Proteins placed by automatic annotation (unreviewed entries).

Sub-pathway: acetyl-CoA from acetate
Step 1 of 2: acetate kinase (EC 2.7.2.1). Genes: ackA (HHL11_21085, A0A848H6Y7)
  acetate + ATP = acetyl phosphate + ADP [RHEA:11352]
